One subsystem of Path2Models BMID000000142439, a genome-scale metabolic model of Pseudomonas poae RE*1-1-14: 16 reactions and 12 genes.
The model assigns no subsystems; reactions are grouped by the KEGG pathway of their KEGG reaction, so a group may be only a fragment of its pathway. Arrows are two-way because the pipeline did not curate directions.

1. D-fructose-1,6-bisphosphate D-glyceraldehyde-3-phosphate-lyase (glycerone-phosphate-forming), EC 4.1.2.13
   D-fructofuranose 1,6-bisphosphate(4-) ⇌ D-glyceraldehyde 3-phosphate + glycerone phosphate  (intracellular)
   Genes: fba
   KEGG R01068, R01070

2. D-glyceraldehyde-3-phosphate aldose-ketose-isomerase, EC 5.3.1.1
   glycerone phosphate ⇌ D-glyceraldehyde 3-phosphate  (intracellular)
   Genes: tpiA
   KEGG R01015

3. D-Fructose 1-phosphate D-glyceraldehyde-3-phosphate-lyase, EC 4.1.2.13
   D-glyceraldehyde + glycerone phosphate ⇌ D-fructofuranose 1-phosphate(2-)  (intracellular)
   Genes: fba
   KEGG R02568

4. Protein-N(pai)-phosphohistidine:sugar N(pai)-phosphotransferase, EC 2.7.1.69
   2 H(+) + Protein histidine + D-fructofuranose 1-phosphate(2-) ⇌ beta-D-fructofuranose + Protein N(pi)-phospho-L-histidine  (intracellular)
   Genes: H045_RS00860
   KEGG R03232

5. alpha-D-Glucose aldose-ketose-isomerase, EC 5.3.1.5
   alpha-D-glucose ⇌ beta-D-fructofuranose  (intracellular)
   Genes: xylA
   KEGG R00878

6. D-Mannitol:NAD+ 2-oxidoreductase, EC 1.1.1.11, 1.1.1.67
   H(+) + NADH(2-) + beta-D-fructofuranose ⇌ D-mannitol + NAD(+)  (intracellular)
   Genes: H045_RS09945
   KEGG R00868

7. GDP-D-mannose:NAD+ 6-oxidoreductase, EC 1.1.1.132
   H2O + 2 NAD(+) + GDP-alpha-D-mannose ⇌ 3 H(+) + 2 NADH(2-) + GDP-D-mannuronate  (intracellular)
   Genes: H045_RS01695
   KEGG R00880

8. ATP:D-fructose 6-phosphotransferase, EC 2.7.1.1, 2.7.1.4
   H(+) + ADP + beta-D-fructofuranose 6-phosphate(2-) ⇌ beta-D-fructofuranose + ATP  (intracellular)
   Genes: H045_RS09955
   KEGG R00760, R00867

9. ATP:D-fructose 1-phosphotransferase, EC 2.7.1.3
   H(+) + ADP + D-fructofuranose 1-phosphate(2-) ⇌ beta-D-fructofuranose + ATP  (intracellular)
   Genes: H045_RS00860
   KEGG R00866

10. ATP:D-fructose-1-phosphate 6-phosphotransferase, EC 2.7.1.56
   H(+) + D-fructofuranose 1,6-bisphosphate(4-) + ADP ⇌ ATP + D-fructofuranose 1-phosphate(2-)  (intracellular)
   Genes: pfkB
   KEGG R02071

11. D-Fructose-1,6-bisphosphate 1-phosphohydrolase, EC 3.1.3.11
   H2O + D-fructofuranose 1,6-bisphosphate(4-) ⇌ beta-D-fructofuranose 6-phosphate(2-) + phosphate  (intracellular)
   Genes: H045_RS22645
   KEGG R00762, R04780

12. D-mannose-6-phosphate aldose-ketose-isomerase, EC 5.3.1.8
   beta-D-fructofuranose 6-phosphate(2-) ⇌ D-mannopyranose 6-phosphate(2-)  (intracellular)
   Genes: H045_RS23660
   KEGG R00772, R01819

13. D-mannose 6-phosphate 1,6-phosphomutase, EC 5.4.2.8
   alpha-D-mannose 1-phosphate(2-) ⇌ D-mannopyranose 6-phosphate(2-)  (intracellular)
   Genes: H045_RS20240
   KEGG R01818

14. ATP:D-fructose-6-phosphate 1-phosphotransferase, EC 2.7.1.11
   H(+) + D-fructofuranose 1,6-bisphosphate(4-) + ADP ⇌ ATP + beta-D-fructofuranose 6-phosphate(2-)  (intracellular)
   Genes: H045_RS22645
   KEGG R00756, R04779

15. diphosphate:D-fructose-6-phosphate 1-phosphotransferase, EC 2.7.1.90
   H(+) + D-fructofuranose 1,6-bisphosphate(4-) + phosphate ⇌ diphosphate(3-) + beta-D-fructofuranose 6-phosphate(2-)  (intracellular)
   Genes: H045_RS22645
   KEGG R00764, R02073

16. Poly(beta-D-1,4-mannuronide) lyase, EC 4.2.2.11, 4.2.2.3
   alginate ⇌ alginate  (intracellular)
   Genes: H045_RS01660
   KEGG R03706

Subsystem: Fructose and mannose metabolism